Organism: Hordeum vulgare
Source: MapMan bin assignment (PLAZA 5.0)

Genes assigned to this bin (2):
- Horvu_MOREX_4H01G155000
- Horvu_MOREX_4H01G155100

MapMan bin: Phytohormone action > auxin > conjugation and degradation > indole-3-acetic acid carboxyl methyltransferase (MES17)
Identifier: 11.2.3.2
Parent bin: Phytohormone action > auxin > conjugation and degradation
